EMBL GEMs Eubacterium uniforme ATCC 35992: genome-scale metabolic model of Eubacterium uniforme ATCC 35992
Built automatically with CarveMe from the RefSeq genome (Machado et al. 2018, PMID 30192979).

The model has 1015 reactions, 808 metabolites and 421 genes. Metabolites by compartment: cytosol 611, extracellular space 106, periplasm 91.
The model file names no subsystems; reactions are grouped by the subsystem or pathway that their identifiers have in BiGG, VMH, KEGG or MetaCyc, so a group may be only a fragment of its pathway.

Subsystems (reactions, genes):
- Cell Envelope Biosynthesis: 112, 31
- Exchange and demand reactions: 106, 0
- Glycerophospholipid metabolism: 77, 10
- Cofactor and Prosthetic Group Biosynthesis: 74, 60
- Nucleotide Salvage Pathway: 66, 32
- Alternate Carbon Metabolism: 56, 37
- Transport, Inner Membrane: 54, 19
- Transport: 41, 42
- Transport, extracellular: 25, 7
- Transport, Outer Membrane Porin: 23, 0
- Tyrosine, Tryptophan, and Phenylalanine Metabolism: 23, 22
- Purine and Pyrimidine Biosynthesis: 20, 21
- Arginine and proline metabolism: 18, 13
- Methionine Metabolism: 17, 12
- Glycolysis / Gluconeogenesis: 17, 22
- Valine, leucine, and isoleucine metabolism: 15, 12
- Lipopolysaccharide Biosynthesis / Recycling: 15, 1
- Membrane Lipid Metabolism: 14, 4
- Cysteine Metabolism: 13, 13
- Reactions with no subsystem: 13, 12
- Inorganic Ion Transport and Metabolism: 12, 7
- Threonine and Lysine Metabolism: 11, 9
- Histidine metabolism: 10, 11
- Folate Metabolism: 10, 7
- Pyruvate metabolism: 9, 7
- Membrane Metabolism: 9, 0
- Murein Recycling: 8, 2
- Glycine and Serine Metabolism: 8, 6
- Pentose phosphate pathway: 8, 7
- Amino acids and related molecules: 7, 4
- Citric Acid Cycle: 7, 8
- Alanine and Aspartate Metabolism: 6, 6
- Oxidative Phosphorylation: 5, 2
- Energy Metabolism: 5, 3
- Anaplerotic Reactions: 4, 3
- Amino Acid Metabolism: 4, 4
- Xylan Metabolism: 4, 3
- Lysine biosynthesis: 3, 1
- Methylglyoxal Metabolism: 3, 4
- Aromatic Compound degradation: 3, 0
- Nitrogen metabolism: 3, 1
- Fatty Acid Metabolism: 3, 0
- Fatty acid activation: 3, 1
- Glycine, serine, alanine, and threonine metabolism: 3, 2
- Central Metabolism: 3, 2
- Murein Biosynthesis: 3, 5
- PHAs Metabolism: 2, 0
- Nucleotides and nucleic acids: 2, 1
- Nucleotide Metabolism: 2, 2
- Tryptophan metabolism: 2, 2
- Carbohydrates and related molecules: 2, 2
- Starch and sucrose metabolism: 2, 3
- Pyrimidine metabolism: 2, 2
- Folate biosynthesis: 2, 2
- Riboflavin metabolism: 2, 2
- Fructose and mannose metabolism: 2, 2
- Glutamate metabolism: 2, 3
- Glucan Metabolism: 2, 3
- Glutathione metabolism: 2, 2
- Transport, Outer Membrane: 2, 0
- Laminarine Metabolism: 2, 3
- Vitamins and Cofactor Biosynthesis: 2, 2
- Biomass and maintenance functions: 2, 3
- Respiration: 2, 1
- Aminosugars metabolism: 1, 0
- Vitamins & Cofactor Biosynthesis: 1, 1
- Nucleotides: 1, 1
- Thiamine metabolism: 1, 1
- IMP Biosynthesis: 1, 0
- Glycerolipid metabolism: 1, 1
- Starch metabolism: 1, 1
- Phenylalanine, tyrosine and tryptophan biosynthesis: 1, 2
- Glycine, serine and threonine metabolism: 1, 0
- Cellulose Metabolism: 1, 1
- Other Amino Acid Metabolism: 1, 1
- Fatty Acid Degradation: 1, 1
- Fatty acid synthesis: 1, 0
- Phosphate and sulfur: 1, 0
- Membrane bioenergetics: 1, 1
- Galactose metabolism: 1, 1
- Glycogen Metabolism: 1, 1
- Calvin cycle/Pentose phosphate pathway: 1, 0
- Butanoate metabolism: 1, 0
- Wood Ljungadhl Pathway: 1, 0
- NAD Metabolism: 1, 1
- Propanoate metabolism: 1, 0
- Pyridoxine Metabolism: 1, 0
- Glycogen and sucrose metabolism: 1, 0
- FUM transport: 1, 0
- Sulfur metabolism: 1, 0

Biomass reaction Biomass reaction: 0.000215957 10-Formyltetrahydrofolate + 0.497466 L-Alanine + 0.000215957 S-Adenosyl-L-methionine + 0.286451 L-Arginine + 0.233442 L-Asparagine + 0.233442 L-Aspartate + 52.4155 ATP + 0.00504062 Calcium + 0.00504062 Chloride + 0.000557809 Coenzyme A + 9.68419e-05 Co2+ + 0.129292 CTP + 0.000686609 Cu2+ + 0.0886878 L-Cysteine + 0.0253397 DATP + 0.0261638 DCTP + 0.0261638 DGTP + 0.0253397 DTTP + 0.000215957 Flavin adenine dinucleotide oxidized + 0.00650293 Fe2+ + 0.00756142 Fe3+ + 0.254849 L-Glutamine + 0.254849 L-Glutamate + 0.59329 Glycine + 0.208303 GTP + 47.0666 H2O + 0.0917461 L-Histidine + 0.281354 L-Isoleucine + 0.189029 Potassium + 0.436303 L-Leucine + 0.332324 L-Lysine + 0.148832 L-Methionine + 0.00840103 Magnesium + 0.000215957 5,10-Methylenetetrahydrofolate + 0.000669178 Mn2+ + 9.68419e-05 Menaquinol 8 + 0.00177318 Nicotinamide adenine dinucleotide + 0.000432883 Nicotinamide adenine dinucleotide phosphate + 0.179414 L-Phenylalanine + 0.214074 L-Proline + 0.000215957 Pyridoxal 5'-phosphate + 0.000215957 Riboflavin + 0.208977 L-Serine + 0.004201 Sulfate + 0.000215957 5,6,7,8-Tetrahydrofolate + 0.000215957 Thiamine diphosphate + 0.245675 L-Threonine + 0.0550478 L-Tryptophan + 0.133541 L-Tyrosine + 0.0968419 Undecaprenyl-diphospho-N-acetylmuramoyl-(N-acetylglucosamine)-L-ala-D-glu-meso-2,6-diaminopimeloyl-D-ala-D-ala + 0.139553 UTP + 0.409798 L-Valine + 0.000330231 Zinc => 52.2462 ADP + 52.2462 H+ + 52.242 Phosphate + 0.749462 Diphosphate